A KEGG organism pathway
Organism: Rickettsia africae (Prokaryotes > Bacteria > Alphaproteobacteria > Rickettsia)
Genes are placed on KEGG's reference pathway by orthology. The organism may not use every step.

[Reaction sequence 1]
(1) Pyruvate + Thiamin diphosphate => 2-(alpha-Hydroxyethyl)thiamine diphosphate. Pyruvate + Thiamin diphosphate <=> 2-(alpha-Hydroxyethyl)thiamine diphosphate + CO2 (R00014, EC 1.2.4.1). Catalysed by pyruvate dehydrogenase E1 component subunit alpha: pdhA (RAF_ORF0323); pyruvate dehydrogenase E1 component subunit beta: pdhB (RAF_ORF0324).
(2) 2-(alpha-Hydroxyethyl)thiamine diphosphate + Enzyme N6-(lipoyl)lysine <=> [Dihydrolipoyllysine-residue acetyltransferase] S-acetyldihydrolipoyllysine + Thiamin diphosphate (R03270, EC 1.2.4.1). Catalysed by pyruvate dehydrogenase E1 component subunit alpha: pdhA; pyruvate dehydrogenase E1 component subunit beta: pdhB.
(3) [Dihydrolipoyllysine-residue acetyltransferase] S-acetyldihydrolipoyllysine <=> Acetyl-CoA + Enzyme N6-(dihydrolipoyl)lysine. Acetyl-CoA + Enzyme N6-(dihydrolipoyl)lysine <=> CoA + [Dihydrolipoyllysine-residue acetyltransferase] S-acetyldihydrolipoyllysine (R02569, EC 2.3.1.12). Catalysed by pyruvate dehydrogenase E2 component (dihydrolipoyllysine-residue acetyltransferase): pdhC (RAF_ORF0639).
* Alternative to steps 1-3: Pyruvate => Acetyl-CoA. Pyruvate + CoA + NAD+ <=> Acetyl-CoA + CO2 + NADH + H+ (R00209, EC 1.2.1.104). Catalysed by pyruvate dehydrogenase E1 component subunit alpha: pdhA; pyruvate dehydrogenase E1 component subunit beta: pdhB; dihydrolipoyl dehydrogenase: lpdA2 (RAF_ORF0708), lpdA1 (RAF_ORF1130); pyruvate dehydrogenase E2 component (dihydrolipoyllysine-residue acetyltransferase): pdhC.
(4) Enzyme N6-(dihydrolipoyl)lysine <=> Enzyme N6-(lipoyl)lysine. Enzyme N6-(dihydrolipoyl)lysine + NAD+ <=> Enzyme N6-(lipoyl)lysine + NADH + H+ (R07618, EC 1.8.1.4). Catalysed by dihydrolipoyl dehydrogenase: lpdA2, lpdA1.

[Reaction sequence 2]
(1) (S)-Malate <=> Pyruvate + CO2. (S)-Malate + NADP+ <=> Pyruvate + CO2 + NADPH + H+ (R00216, EC 1.1.1.40). Catalysed by malate dehydrogenase (oxaloacetate-decarboxylating)(NADP+): tme (RAF_ORF0474).
(2) Pyruvate <=> Phosphoenolpyruvate. ATP + Pyruvate + Orthophosphate <=> AMP + Phosphoenolpyruvate + Diphosphate (R00206, EC 2.7.9.1). Catalysed by pyruvate, orthophosphate dikinase: ppdK (RAF_ORF0622).

[Further reactions]
* Oxaloacetate <=> (S)-Malate. (S)-Malate + NAD+ <=> Oxaloacetate + NADH + H+ (R00342, EC 1.1.1.37). Catalysed by malate dehydrogenase: mdh (RAF_ORF0481).
* Acetyl-CoA => Acetoacetyl-CoA. 2 Acetyl-CoA <=> CoA + Acetoacetyl-CoA (R00238, EC 2.3.1.9). Catalysed by acetyl-CoA C-acetyltransferase: paaJ (RAF_ORF1033).
* (S)-Malate <=> Fumarate. (S)-Malate <=> Fumarate + H2O (R01082, EC 4.2.1.2). Catalysed by fumarate hydratase, class II: fumC (RAF_ORF0917).

This pathway is Pyruvate metabolism - Rickettsia africae.
KEGG pathway raf00620
Class: Metabolism > Carbohydrate metabolism

[Modules complete in this genome]
* Pyruvate oxidation, pyruvate => acetyl-CoA (M00307)
* CAM (Crassulacean acid metabolism), light (M00169)
